Organism: Crocuta crocuta. Proteins placed by automatic annotation (unreviewed entries).

Sub-pathway: D-glyceraldehyde 3-phosphate and glycerone phosphate from D-glucose
Step 1 of 4: hexokinase (EC 2.7.1.1); glucokinase (EC 2.7.1.2). Genes: Hk1_0 (FOF47_R09292, A0A6G1AEZ0), Hk1_1 (FOF47_R09293, A0A6G1AFQ9), Hk2 (FOF47_R09552, A0A6G1AUI3), Hk3 (FOF47_R08850, A0A6G1B6T5)
  D-glucose + ATP = D-glucose 6-phosphate + ADP + H(+) [RHEA:17825]
  a D-hexose + ATP = a D-hexose 6-phosphate + ADP + H(+) [RHEA:22740]
  D-fructose + ATP = D-fructose 6-phosphate + ADP + H(+) [RHEA:16125]
Step 3 of 4: 6-phosphofructokinase (EC 2.7.1.11). Genes: Pfkl (FOF47_R08903, A0A6G1B8R2), Pfkm (FOF47_R01222, A0A6G1BBD6)
  beta-D-fructose 6-phosphate + ATP = beta-D-fructose 1,6-bisphosphate + ADP + H(+) [RHEA:16109]
Step 4 of 4: fructose-bisphosphate aldolase (EC 4.1.2.13). Genes: Spag5_1 (FOF47_R17282, A0A6G1A706)
  beta-D-fructose 1,6-bisphosphate = D-glyceraldehyde 3-phosphate + dihydroxyacetone phosphate [RHEA:14729]
Step 4 of 4: fructose-bisphosphate aldolase (EC 4.1.2.13). Genes: Aldob (FOF47_R08385, A0A6G1BCP8)
  beta-D-fructose 1,6-bisphosphate = D-glyceraldehyde 3-phosphate + dihydroxyacetone phosphate [RHEA:14729]
  beta-D-fructose 1-phosphate = D-glyceraldehyde + dihydroxyacetone phosphate [RHEA:30851]

Sub-pathway: D-glyceraldehyde 3-phosphate from glycerone phosphate
Step 1 of 1: triose-phosphate isomerase (EC 5.3.1.1); methylglyoxal synthase (EC 4.2.3.3). Genes: Tpi1 (FOF47_R13965, A0A6G1B410)
  D-glyceraldehyde 3-phosphate = dihydroxyacetone phosphate [RHEA:18585]
  dihydroxyacetone phosphate = methylglyoxal + phosphate [RHEA:17937]

Sub-pathway: pyruvate from D-glyceraldehyde 3-phosphate
Step 1 of 5: glyceraldehyde-3-phosphate dehydrogenase (phosphorylating) (EC 1.2.1.12); glyceraldehyde-3-phosphate dehydrogenase (NAD(P)(+)) (phosphorylating) (EC 1.2.1.59). Genes: Gapdhs (FOF47_R09664, A0A6G1AKV2)
  D-glyceraldehyde 3-phosphate + phosphate + NAD(+) = (2R)-3-phospho-glyceroyl phosphate + NADH + H(+) [RHEA:10300]
Step 1 of 5: glyceraldehyde-3-phosphate dehydrogenase (phosphorylating) (EC 1.2.1.12); glyceraldehyde-3-phosphate dehydrogenase (NAD(P)(+)) (phosphorylating) (EC 1.2.1.59). Genes: Ncapd2_1 (FOF47_R17624, A0A6G1B4I6)
  D-glyceraldehyde 3-phosphate + phosphate + NAD(+) = (2R)-3-phospho-glyceroyl phosphate + NADH + H(+) [RHEA:10300]
  S-nitroso-L-cysteinyl-[GAPDH] + L-cysteinyl-[protein] = L-cysteinyl-[GAPDH] + S-nitroso-L-cysteinyl-[protein] [RHEA:66684]
Step 2 of 5: phosphoglycerate kinase (EC 2.7.2.3). Genes: Pgk2_0 (FOF47_R13336, A0A6G1BBK2)
  (2R)-3-phosphoglycerate + ATP = (2R)-3-phospho-glyceroyl phosphate + ADP [RHEA:14801]
Step 2 of 5: phosphoglycerate kinase (EC 2.7.2.3); non-specific serine/threonine protein kinase (EC 2.7.11.1). Genes: Pgk1_1 (FOF47_R21513, A0A6G1BDY3)
  (2R)-3-phosphoglycerate + ATP = (2R)-3-phospho-glyceroyl phosphate + ADP [RHEA:14801]
  L-seryl-[protein] + ATP = O-phospho-L-seryl-[protein] + ADP + H(+) [RHEA:17989]
Step 4 of 5: phosphopyruvate hydratase (EC 4.2.1.11). Genes: Eno3 (FOF47_R08468, A0A6G1AA98), Eno4 (FOF47_R17382, A0A6G1AEK6), Eno1 (FOF47_R16726, A0A6G1AYU9)
  (2R)-2-phosphoglycerate = phosphoenolpyruvate + H2O [RHEA:10164]
Step 5 of 5: pyruvate kinase (EC 2.7.1.40). Genes: Pkm (FOF47_R02528, A0A6G1BD42)
  pyruvate + ATP = phosphoenolpyruvate + ADP + H(+) [RHEA:18157]

Pathway: glycolysis (carbohydrate degradation) in Crocuta crocuta.
